L-proline biosynthesis in Oleiphilus messinensis

Class: Amino-acid biosynthesis. Proteins placed by automatic annotation (unreviewed entries).

Sub-pathway: L-glutamate 5-semialdehyde from L-glutamate
Step 1 of 2: glutamate 5-kinase (EC 2.7.2.11). Genes: proB (OLMES_0818, A0A1Y0I3U7)
  L-glutamate + ATP = L-glutamyl 5-phosphate + ADP [RHEA:14877]
Step 2 of 2: glutamate-5-semialdehyde dehydrogenase (EC 1.2.1.41). Genes: proA (OLMES_4142, A0A1Y0IDC9)
  L-glutamate 5-semialdehyde + phosphate + NADP(+) = L-glutamyl 5-phosphate + NADPH + H(+) [RHEA:19541]

Sub-pathway: L-proline from L-glutamate 5-semialdehyde
Step 1 of 1: pyrroline-5-carboxylate reductase (EC 1.5.1.2). Genes: proC (OLMES_0950, A0A1Y0I3J1)
  L-proline + NAD(+) = (S)-1-pyrroline-5-carboxylate + NADH + 2 H(+) [RHEA:14105]
  L-proline + NADP(+) = (S)-1-pyrroline-5-carboxylate + NADPH + 2 H(+) [RHEA:14109]
